Polycyclic aromatic hydrocarbon degradation in Pyrobaculum oguniense (strain DSM 13380 / JCM 10595 / TE7)
Subsystem of Path2Models BMID000000142021, a genome-scale metabolic model of Pyrobaculum oguniense (strain DSM 13380 / JCM 10595 / TE7). It holds 1 reaction and 1 gene.
The model assigns no subsystems; reactions are grouped by the KEGG pathway of their KEGG reaction, so a group may be only a fragment of its pathway. Arrows are two-way because the pipeline did not curate directions.

1. Protocatechuate:oxygen 4,5-oxidoreductase (decyclizing), EC 1.13.11.8
   H(+) + 4-Carboxy-2-hydroxymuconate semialdehyde <=> 3,4-dihydroxybenzoate + dioxygen  (intracellular)
   Genes: Pogu_1799